Organism: Aquilegia oxysepala
Source: MapMan bin assignment (PLAZA 5.0)

Sulfate transporter (8):
Aqoxy2G03444, Aqoxy3G00103, Aqoxy4G03050, Aqoxy5G00418, Aqoxy6G00562, Aqoxy7G01796, Aqoxy7G01799, Aqoxy7G03109

Molybdate transporter (3):
Aqoxy7G01952, Aqoxy7G01804, Aqoxy1G03626

MapMan bin: Solute transport > carrier-mediated transport > APC superfamily > SulP family
Identifier: 24.2.3.1
Parent bin: Solute transport > carrier-mediated transport > APC superfamily
Child terms with annotated genes: Solute transport > carrier-mediated transport > APC superfamily > SulP family > sulfate transporter (SULTR) (8); Solute transport > carrier-mediated transport > APC superfamily > SulP family > molybdate transporter (MOT) (3)
